Organism: Selaginella moellendorffii
Source: MapMan bin assignment (PLAZA 5.0)

Basal factor (1):
SMO356G0429

Initiation factor (1):
SMO351G0206

Initiation factor (1):
SMO239G0039

CCG-interacting transcriptional regulator (1):
SMO351G0555

TFIf basal factor heterodimer (1):
SMO164G0247

Termination factor (1):
SMO200G0149

MapMan bin: RNA biosynthesis > RNA polymerase I-dependent transcription
Identifier: 15.2
Parent bin: RNA biosynthesis
Child terms with annotated genes: RNA biosynthesis > RNA polymerase I-dependent transcription > basal transcription factor (TFIa/RRN3) (1); RNA biosynthesis > RNA polymerase I-dependent transcription > transcription initiation factor (BRP1) (1); RNA biosynthesis > RNA polymerase I-dependent transcription > transcription initiation factor (CCG/MEE12) (1); RNA biosynthesis > RNA polymerase I-dependent transcription > CCG-interacting transcriptional regulator (CBP) (1); RNA biosynthesis > RNA polymerase I-dependent transcription > TFIf basal transcription factor heterodimer (1); RNA biosynthesis > RNA polymerase I-dependent transcription > transcription termination factor (TTF1) (1)
